A KEGG organism pathway
Organism: Comamonas sediminis (Prokaryotes > Bacteria > Betaproteobacteria > Comamonas)
Projected from a reference pathway through KEGG orthologs, so not all of it need apply to this organism.

Reaction sequence 1
Step 1: Benzoate => (1R,6S)-1,6-Dihydroxycyclohexa-2,4-diene-1-carboxylate. Benzoate + NADH + H+ + Oxygen <=> (1R,6S)-1,6-Dihydroxycyclohexa-2,4-diene-1-carboxylate + NAD+ (R05621, EC 1.14.12.10). Catalysed by benzoate/toluate 1,2-dioxygenase subunit alpha: ACQYWY_00850; benzoate/toluate 1,2-dioxygenase subunit beta: benB (ACQYWY_00845); benzoate/toluate 1,2-dioxygenase reductase component: benC (ACQYWY_00840).
Step 2: (1R,6S)-1,6-Dihydroxycyclohexa-2,4-diene-1-carboxylate => Catechol. (1R,6S)-1,6-Dihydroxycyclohexa-2,4-diene-1-carboxylate + NAD+ <=> Catechol + NADH + CO2 + H+ (R00813, EC 1.3.1.25). Catalysed by dihydroxycyclohexadiene carboxylate dehydrogenase: benD (ACQYWY_00835).
Step 3: New starting compound: Toluate => cis-1,2-Dihydroxy-4-methylcyclohexa-3,5-diene-1-carboxylate. Toluate + Oxygen + NADH + H+ <=> cis-1,2-Dihydroxy-4-methylcyclohexa-3,5-diene-1-carboxylate + NAD+ (R05290, EC 1.14.12.-). Catalysed by benzoate/toluate 1,2-dioxygenase subunit alpha: ACQYWY_00850; benzoate/toluate 1,2-dioxygenase subunit beta: benB; benzoate/toluate 1,2-dioxygenase reductase component: benC.
Step 4: cis-1,2-Dihydroxy-4-methylcyclohexa-3,5-diene-1-carboxylate => 4-Methylcatechol. cis-1,2-Dihydroxy-4-methylcyclohexa-3,5-diene-1-carboxylate + NAD+ <=> 4-Methylcatechol + CO2 + NADH + H+ (R05292, EC 1.3.1.67). Catalysed by dihydroxycyclohexadiene carboxylate dehydrogenase: benD.
Step 5: New starting compound: o-Toluate => 1,2-Dihydroxy-6-methylcyclohexa-3,5-dienecarboxylate. o-Toluate + Oxygen + NADH + H+ <=> 1,2-Dihydroxy-6-methylcyclohexa-3,5-dienecarboxylate + NAD+ (R05428, EC 1.14.12.-). Catalysed by benzoate/toluate 1,2-dioxygenase subunit alpha: ACQYWY_00850; benzoate/toluate 1,2-dioxygenase subunit beta: benB; benzoate/toluate 1,2-dioxygenase reductase component: benC.
Step 6: 1,2-Dihydroxy-6-methylcyclohexa-3,5-dienecarboxylate => 2,3-Dihydroxytoluene. 1,2-Dihydroxy-6-methylcyclohexa-3,5-dienecarboxylate + NAD+ <=> 2,3-Dihydroxytoluene + NADH + CO2 + H+ (R05314, EC 1.3.1.68). Catalysed by dihydroxycyclohexadiene carboxylate dehydrogenase: benD.
Step 7: New starting compound: m-Methylbenzoate => 1,6-Dihydroxy-5-methylcyclohexa-2,4-dienecarboxylate. m-Methylbenzoate + NADH + Oxygen + H+ <=> 1,6-Dihydroxy-5-methylcyclohexa-2,4-dienecarboxylate + NAD+ (R05665, EC 1.14.12.-). Catalysed by benzoate/toluate 1,2-dioxygenase subunit alpha: ACQYWY_00850; benzoate/toluate 1,2-dioxygenase subunit beta: benB; benzoate/toluate 1,2-dioxygenase reductase component: benC.
Step 8: 1,6-Dihydroxy-5-methylcyclohexa-2,4-dienecarboxylate => 2,3-Dihydroxytoluene. 1,6-Dihydroxy-5-methylcyclohexa-2,4-dienecarboxylate + NAD+ <=> 2,3-Dihydroxytoluene + CO2 + NADH + H+ (R05309, EC 1.3.1.-). Catalysed by dihydroxycyclohexadiene carboxylate dehydrogenase: benD.

Further reactions
  p-Tolualdehyde => Toluate. p-Tolualdehyde + NADP+ + H2O <=> Toluate + NADPH + H+ (R05289, EC 1.2.1.28). Catalysed by benzaldehyde dehydrogenase (NAD): ACQYWY_15690.
  2-Methylbenzaldehyde => o-Toluate. 2-Methylbenzaldehyde + NADP+ + H2O <=> o-Toluate + NADPH + H+ (R05663, EC 1.2.1.28). Catalysed by benzaldehyde dehydrogenase (NAD): ACQYWY_15690.
  3-Methylbenzaldehyde => m-Methylbenzoate. 3-Methylbenzaldehyde + NADP+ + H2O <=> m-Methylbenzoate + NADPH + H+ (R05664, EC 1.2.1.28). Catalysed by benzaldehyde dehydrogenase (NAD): ACQYWY_15690.
  2-Hydroxy-5-methyl-cis,cis-muconate <=> 2-Oxo-5-methyl-cis-muconate (R05389, EC 5.3.2.6). Catalysed by 4-oxalocrotonate tautomerase: ACQYWY_11000.
  Toluate => cis-1,2-Dihydroxy-4-methylcyclohexa-3,5-diene-1-carboxylate. Toluate + Oxygen + NADPH + H+ <=> cis-1,2-Dihydroxy-4-methylcyclohexa-3,5-diene-1-carboxylate + NADP+ (R05291, EC 1.14.12.-). Catalysed by benzoate/toluate 1,2-dioxygenase subunit alpha: ACQYWY_00850; benzoate/toluate 1,2-dioxygenase subunit beta: benB; benzoate/toluate 1,2-dioxygenase reductase component: benC.
  cis-1,2-Dihydroxy-4-methylcyclohexa-3,5-diene-1-carboxylate => 4-Methylcatechol. cis-1,2-Dihydroxy-4-methylcyclohexa-3,5-diene-1-carboxylate + NADP+ <=> 4-Methylcatechol + CO2 + NADPH + H+ (R05293, EC 1.3.1.67). Catalysed by dihydroxycyclohexadiene carboxylate dehydrogenase: benD.

This pathway is Xylene degradation - Comamonas sediminis.
KEGG pathway csen00622
Class: Metabolism > Xenobiotics biodegradation and metabolism

Modules complete in this genome
  Benzoate degradation, benzoate => catechol / methylbenzoate => methylcatechol (M00551)
